Coenzyme A biosynthesis in Myxacorys almedinensis A

Class: Cofactor biosynthesis. Proteins placed by automatic annotation (unreviewed entries).

Sub-pathway: CoA from (R)-pantothenate
Step 1 of 5: pantothenate kinase (EC 2.7.1.33). Genes: coaX (GS601_07425, A0A8J8CHW0)
  (R)-pantothenate + ATP = (R)-4'-phosphopantothenate + ADP + H(+) [RHEA:16373]
Step 3 of 5: phosphopantothenoylcysteine decarboxylase (EC 4.1.1.36); phosphopantothenate--cysteine ligase (CTP) (EC 6.3.2.5). Genes: coaBC (GS601_09715, A0A8J7Z6Z3)
  N-[(R)-4-phosphopantothenoyl]-L-cysteine + H(+) = (R)-4'-phosphopantetheine + CO2 [RHEA:16793]
  (R)-4'-phosphopantothenate + L-cysteine + CTP = N-[(R)-4-phosphopantothenoyl]-L-cysteine + CMP + diphosphate + H(+) [RHEA:19397]
Step 4 of 5: pantetheine-phosphate adenylyltransferase (EC 2.7.7.3). Genes: coaD (GS601_14545, A0A8J8CNJ3)
  (R)-4'-phosphopantetheine + ATP + H(+) = 3'-dephospho-CoA + diphosphate [RHEA:19801]
Step 5 of 5: dephospho-CoA kinase (EC 2.7.1.24). Genes: coaE (GS601_01690, A0A8J8CGR4)
  3'-dephospho-CoA + ATP = ADP + CoA + H(+) [RHEA:18245]
